Organism: Bacillus swezeyi. Proteins placed by automatic annotation (unreviewed entries).

Sub-pathway: (S)-tetrahydrodipicolinate from L-aspartate
Step 1 of 4: aspartate kinase (EC 2.7.2.4). Genes: BW143_11855 (A0A1R1QJU0), BW143_05560 (A0A1R1QTR8), BW143_13065 (A0A1R1RK35)
  L-aspartate + ATP = 4-phospho-L-aspartate + ADP [RHEA:23776]
Step 2 of 4: aspartate-semialdehyde dehydrogenase (EC 1.2.1.11). Genes: asd (BW143_05565, A0A1R1RZF5)
  L-aspartate 4-semialdehyde + phosphate + NADP(+) = 4-phospho-L-aspartate + NADPH + H(+) [RHEA:24284]
Step 3 of 4: 4-hydroxy-tetrahydrodipicolinate synthase (EC 4.3.3.7). Genes: dapA (BW143_05555, A0A1R1QTS4), dapA (BW143_18415, A0A1R1RSD6), BW143_20750 (A0A1R1S0D2)
  L-aspartate 4-semialdehyde + pyruvate = (2S,4S)-4-hydroxy-2,3,4,5-tetrahydrodipicolinate + H2O + H(+) [RHEA:34171]
Step 4 of 4: 4-hydroxy-tetrahydrodipicolinate reductase (EC 1.17.1.8). Genes: dapB (BW143_15090, A0A1R1QFX3)
  (S)-2,3,4,5-tetrahydrodipicolinate + NAD(+) + H2O = (2S,4S)-4-hydroxy-2,3,4,5-tetrahydrodipicolinate + NADH + H(+) [RHEA:35323]
  (S)-2,3,4,5-tetrahydrodipicolinate + NADP(+) + H2O = (2S,4S)-4-hydroxy-2,3,4,5-tetrahydrodipicolinate + NADPH + H(+) [RHEA:35331]

Sub-pathway: LL-2,6-diaminopimelate from (S)-tetrahydrodipicolinate (acetylase route)
Step 1 of 3: tetrahydrodipicolinate N-acetyltransferase (EC 2.3.1.89). Genes: dapH (BW143_11625, A0A1R1QKP3)
  (S)-2,3,4,5-tetrahydrodipicolinate + acetyl-CoA + H2O = L-2-acetamido-6-oxoheptanedioate + CoA [RHEA:13085]
Step 3 of 3: N-acetyldiaminopimelate deacetylase (EC 3.5.1.47). Genes: BW143_11620 (A0A1R1QKM2)
  N-acetyl-(2S,6S)-2,6-diaminopimelate + H2O = (2S,6S)-2,6-diaminopimelate + acetate [RHEA:20405]

Sub-pathway: DL-2,6-diaminopimelate from LL-2,6-diaminopimelate
Step 1 of 1: diaminopimelate epimerase (EC 5.1.1.7). Genes: dapF (BW143_16930, A0A1R1QE81)
  (2S,6S)-2,6-diaminopimelate = meso-2,6-diaminopimelate [RHEA:15393]

Sub-pathway: L-lysine from DL-2,6-diaminopimelate
Step 1 of 1: diaminopimelate decarboxylase (EC 4.1.1.20). Genes: lysA (BW143_15570, A0A1R1QFZ3)
  meso-2,6-diaminopimelate + H(+) = L-lysine + CO2 [RHEA:15101]

Pathway: L-lysine biosynthesis via DAP pathway (amino-acid biosynthesis) in Bacillus swezeyi.
